Organism: Xanthomarina gelatinilytica. Proteins placed by automatic annotation (unreviewed entries).

Sub-pathway: adenosylcobalamin from cob(II)yrinate a,c-diamide
Step 2 of 7: corrinoid adenosyltransferase (EC 2.5.1.17). Genes: D778_02563 (M7N145)
  2 cob(II)alamin + reduced [electron-transfer flavoprotein] + 2 ATP = 2 adenosylcob(III)alamin + 2 triphosphate + oxidized [electron-transfer flavoprotein] + 3 H(+) [RHEA:28671]
  2 cob(II)yrinate a,c diamide + reduced [electron-transfer flavoprotein] + 2 ATP = 2 adenosylcob(III)yrinate a,c-diamide + 2 triphosphate + oxidized [electron-transfer flavoprotein] + 3 H(+) [RHEA:11528]

Pathway: adenosylcobalamin biosynthesis (cofactor biosynthesis) in Xanthomarina gelatinilytica.
